EMBL GEMs Thermotoga neapolitana DSM 4359: Exchange and demand reactions
Organism: Thermotoga neapolitana DSM 4359
118 reactions.

Boundary reactions, extracellular space, both ways: D-Glucose; H2O; H+; Bicarbonate; 2-Phosphoglycolate; L-Leucine; 4-Aminobenzoate; 4-Hydroxybenzaldehyde; L-Alanine; Chloride; 5-Methylthio-D-ribose; L-Arabinose; Alpha-L-Arabinan (3 subunits); L Arabinitol; Acetaldehyde; Phosphate; Riboflavin; Ammonium; L-Asparagine; L-Cysteine; D-Alanine; L-Threonine; Allantoin; Maltose; Maltotriose; Starch n=1200 repeat units (300 repeat units amylose, 900 repeat units amylopectin, corresponds to potatoe starch); Amylose (n=300 repeat units, alpha-1,4-glc); D Arabinose; Fe3+; L-Lysine; Ornithine; L-Aspartate; Potassium; Cellobiose; R R 2 3 Butanediol; Butyrate (n-C4:0); Benzaldehyde; Benzoate; Calcium; Cellulose (n=6 repeating units); Cellulose (n=4 repeating units); Citrate; Magnesium; Mn2+; Co2+; Zinc; Succinate; CO2; Cytosine; Cu2+; O2; L-Glutamate; D-Lactate; Deoxyribose; Celluose (n=500 repeating units, beta-1,4 glc); D-Galacturonate; Fe2+; L-Fucose; D-Galactose; L-Galactonate; Galactomannan(n=4 repeat units mannose, alpha-1,4 man); Galactomannan (n=600 repeat units mannose, alpha-1,4 man); Galactomannan(n=6 repeat units mannose, alpha-1,4 man); D-Glucuronate; Beta-1,3/1,4-glucan (Barley, n=1500, Glc beta1->3,4 Glc); Beta-1,3/1,4-glucan (Barley, n=6, Glc beta1->3,4 Glc); Beta-1,3/1,4-glucan (Barley, n=4, Glc beta1->3,4 Glc); D-Glutamate; Glycerol 3-phosphate; Glycolate; Glycogen (n=1500 repeat units) (glc alpha 1,4/6 glc); Guanine; Hydrogen sulfide; L-Histidine; 4-Hydroxyphenylacetate; Hypoxanthine; Indole 3 acetaldehyde; L-Idonate; L-Isoleucine; Myo-Inositol; Alpha L Arabinan; Lactose; Laminaribiose; Laminarin (n=30 repeat units, beta -1,3 glc); Maltoheptaose; Maltotetraose; Mannobiose (beta-1,4); Mannotetraose; Melibiose; Undecaprenyl diphosphate; Nicotinamide; Nitrite; Nitric oxide; Undecaprenyl diphosphate galactose-rhamnose-mannose-abequose-acetyl; O-Phospho-L-serine; Putrescine; Pullulan (n=1200 repeat units, alpha-1,4 and alph-1,6 bounds); L-Valine; Raffinose; Ribitol; Spermidine; D-Ribose; L-Rhamnose; D-Sorbitol; Sulfur; Sucrose; Thymine; Trehalose; Undecaprenyl phosphate; Uracil; Xylan (12 backbone units, 3 glcur side chain); Xylan (4 backbone units, 1 glcur side chain); Xylan (8 backbone units, 2 glcur side chain); Xylotriose; D-Xylose; Xylobiose.
Boundary reactions, cytosol, leaves the system: 4-Hydroxy-benzyl alcohol; 5'-deoxyribose.